EMBL GEMs Pusillimonas noertemannii BS8: Transport, Outer Membrane Porin
Organism: Pusillimonas noertemannii BS8
74 reactions and 4 genes.
The model file names no subsystems; reactions are grouped by the subsystem or pathway that their identifiers have in BiGG, VMH, KEGG or MetaCyc, so a group may be only a fragment of its pathway.

1. 3 hydroxyphenylacetic acid transport via diffusion extracellular to periplasm
   3 Hydroxyphenylacetic acid [extracellular space] <-> 3 Hydroxyphenylacetic acid [periplasm]
   Genes: WP_083851234.1

2. Acetoacetate transport via diffusion (extracellular to periplasm)
   Acetoacetate [extracellular space] <-> Acetoacetate [periplasm]

3. O-Acetyl-L-serine transport via diffusion (extracellular to periplasm)
   O-Acetyl-L-serine [extracellular space] <-> O-Acetyl-L-serine [periplasm]

4. Acetate transport via diffusion (extracellular to periplasm)
   Acetate [extracellular space] <-> Acetate [periplasm]
   Genes: WP_026068193.1

5. Adenine transport via diffusion (extracellular to periplasm)
   Adenine [extracellular space] <-> Adenine [periplasm]

6. Alpha-ketoglutarate transport via diffusion (extracellular to periplasm)
   2-Oxoglutarate [extracellular space] <-> 2-Oxoglutarate [periplasm]

7. GlcNAc-anhMurNAc transport via diffusion (extracellular to periplasm)
   N-Acetyl-D-glucosamine(anhydrous)N-Acetylmuramic acid [extracellular space] <-> N-Acetyl-D-glucosamine(anhydrous)N-Acetylmuramic acid [periplasm]

8. L-arginine transport via diffusion (extracellular to periplasm)
   L-Arginine [extracellular space] <-> L-Arginine [periplasm]

9. L-asparagine transport via diffusion (extracellular to periplasm)
   L-Asparagine [extracellular space] <-> L-Asparagine [periplasm]

10. Arsenite transport via diffusion (extracellular to periplasm)
   Arsenite [extracellular space] <-> Arsenite [periplasm]

11. Butyrate transport via diffusion (extracellular to periplasm)
   Butyrate (n-C4:0) [extracellular space] <-> Butyrate (n-C4:0) [periplasm]
   Genes: WP_026068193.1

12. Calcium (Ca+2) transport via diffusion (extracellular to periplasm), EC 3.6.3.8
   Calcium [extracellular space] <-> Calcium [periplasm]
   Genes: WP_026068193.1

13. Cadmium (Cd+2) transport via diffusion (extracellular to periplasm)
   Cadmium [extracellular space] <-> Cadmium [periplasm]
   Genes: WP_026068193.1

14. L-Cysteinylglycine transport via diffusion (extracellular to periplasm)
   Cys-Gly [extracellular space] <-> Cys-Gly [periplasm]

15. Choline transport via diffusion (extracellular to periplasm)
   Choline [extracellular space] <-> Choline [periplasm]

16. Chloride (Cl-1) transport via diffusion (extracellular to periplasm)
   Chloride [extracellular space] <-> Chloride [periplasm]
   Genes: WP_026068193.1

17. CO2 transport via diffusion (extracellular to periplasm)
   CO2 [extracellular space] <-> CO2 [periplasm]
   Genes: WP_026068193.1

18. Cobalt (Co+2) transport via diffusion (extracellular to periplasm)
   Co2+ [extracellular space] <-> Co2+ [periplasm]
   Genes: WP_026068193.1

19. Cytosine transport via diffusion (extracellular to periplasm)
   Cytosine [extracellular space] <-> Cytosine [periplasm]

20. Copper (Cu+2) transport via diffusion (extracellular to periplasm)
   Cu2+ [extracellular space] <-> Cu2+ [periplasm]
   Genes: WP_026068193.1

21. L-cysteine transport via diffusion (extracellular to periplasm)
   L-Cysteine [extracellular space] <-> L-Cysteine [periplasm]

22. D-Alanine transport via diffusion (extracellular to periplasm)
   D-Alanine [extracellular space] <-> D-Alanine [periplasm]

23. D-arabinose transport via diffusion (extracellular to periplasm)
   D Arabinose [extracellular space] <-> D Arabinose [periplasm]
   Genes: WP_083851234.1

24. Decanoate transport via diffusion (extracellular to periplasm)
   Decanoate (n-C10:0) [extracellular space] <-> Decanoate (n-C10:0) [periplasm]

25. Ethanol transport via diffusion (extracellular to periplasm)
   Ethanol [extracellular space] <-> Ethanol [periplasm]
   Genes: WP_026068193.1

26. Iron (II) transport via diffusion (extracellular to periplasm)
   Fe2+ [extracellular space] <-> Fe2+ [periplasm]
   Genes: WP_026068193.1

27. Iron (III) transport via diffusion (extracellular to periplasm)
   Fe3+ [extracellular space] <-> Fe3+ [periplasm]
   Genes: WP_026068193.1

28. Formate transport via diffusion (extracellular to periplasm)
   Formate [extracellular space] <-> Formate [periplasm]
   Genes: WP_026068193.1

29. Beta D-galactose transport via diffusion (extracellular to periplasm)
   Beta D-Galactose [extracellular space] <-> Beta D-Galactose [periplasm]

30. D-galactose transport via diffusion (extracellular to periplasm)
   D-Galactose [extracellular space] <-> D-Galactose [periplasm]

31. D-galacturonate transport via diffusion (extracellular to periplasm)
   D-Galacturonate [extracellular space] <-> D-Galacturonate [periplasm]
   Genes: WP_026068193.1

32. Glucose transport via diffusion (extracellular to periplasm)
   D-Glucose [extracellular space] <-> D-Glucose [periplasm]

33. D-glucuronat transport via diffusion (extracellular to periplasm)
   D-Glucuronate [extracellular space] <-> D-Glucuronate [periplasm]
   Genes: WP_026068193.1

34. L-glutamine transport via diffusion (extracellular to periplasm)
   L-Glutamine [extracellular space] <-> L-Glutamine [periplasm]

35. Glycerol transport via diffusion (extracellular to periplasm)
   Glycerol [extracellular space] <-> Glycerol [periplasm]
   Genes: WP_026068193.1

36. Glutathione transport via diffusion (extracellular to periplasm)
   Reduced glutathione [extracellular space] <-> Reduced glutathione [periplasm]

37. H2O transport via diffusion (extracellular to periplasm)
   H2O [extracellular space] <-> H2O [periplasm]
   Genes: WP_017524958.1 or WP_026067685.1 or WP_026068193.1 (can also be spontaneous)

38. Hydrogen transport via diffusion (extracellular to periplasm)
   H2 [extracellular space] <-> H2 [periplasm]
   Genes: WP_026068193.1

39. L-histidine transport via diffusion (extracellular to periplasm)
   L-Histidine [extracellular space] <-> L-Histidine [periplasm]

40. Proton transport via diffusion (extracellular to periplasm)
   H+ [extracellular space] <-> H+ [periplasm]
   Genes: WP_026068193.1

41. Hypoxanthine transport via diffusion (extracellular to periplasm)
   Hypoxanthine [extracellular space] <-> Hypoxanthine [periplasm]
   Genes: WP_026068193.1

42. L-isoleucine transport via diffusion (extracellular to periplasm)
   L-Isoleucine [extracellular space] <-> L-Isoleucine [periplasm]
   Genes: WP_026068193.1

43. Potassium transport via diffusion (extracellular to periplasm)
   Potassium [extracellular space] <-> Potassium [periplasm]
   Genes: WP_026068193.1

44. L-leucine transport via diffusion (extracellular to periplasm)
   L-Leucine [extracellular space] <-> L-Leucine [periplasm]
   Genes: WP_026068193.1

45. L-lysine transport via diffusion (extracellular to periplasm)
   L-Lysine [extracellular space] <-> L-Lysine [periplasm]
   Genes: WP_026068193.1

46. Methanol transport via diffusion (extracellular to periplasm)
   Methanol [extracellular space] <-> Methanol [periplasm]
   Genes: WP_026068193.1

47. Magnesium (Mg+2) transport via diffusion (extracellular to periplasm)
   Magnesium [extracellular space] <-> Magnesium [periplasm]
   Genes: WP_026068193.1

48. Manganese (Mn+2) transport via diffusion (extracellular to periplasm)
   Mn2+ [extracellular space] <-> Mn2+ [periplasm]
   Genes: WP_026068193.1

49. Molybdate transport via diffusion (extracellular to periplasm)
   Molybdate [extracellular space] <-> Molybdate [periplasm]
   Genes: WP_026068193.1

50. Methanesulfonate transport via diffusion (extracellular to periplasm)
   Methanesulfonate [extracellular space] <-> Methanesulfonate [periplasm]
   Genes: WP_026068193.1

51. Nitrious oxide transport via diffusion (extracellular to periplasm)
   Nitrous oxide [extracellular space] <-> Nitrous oxide [periplasm]

52. Sodium transport via diffusion (extracellular to periplasm)
   Sodium [extracellular space] <-> Sodium [periplasm]
   Genes: WP_026068193.1

53. Ammonia transport via diffusion (extracellular to periplasm)
   Ammonium [extracellular space] <-> Ammonium [periplasm]
   Genes: WP_026068193.1 (can also be spontaneous)

54. Nickel transport via diffusion (extracellular to periplasm)
   Nickel [extracellular space] <-> Nickel [periplasm]
   Genes: WP_026068193.1

55. Nitrite transport via diffusion (extracellular to periplasm)
   Nitrite [extracellular space] <-> Nitrite [periplasm]
   Genes: WP_026068193.1

56. Nitrate transport via diffusion (extracellular to periplasm)
   Nitrate [extracellular space] <-> Nitrate [periplasm]
   Genes: WP_026068193.1

57. Octanoate transport via diffusion (extracellular to periplasm)
   Octanoate (n-C8:0) [extracellular space] <-> Octanoate (n-C8:0) [periplasm]

58. Phosphate transport via diffusion (extracellular to periplasm)
   Phosphate [extracellular space] <-> Phosphate [periplasm]
   Genes: WP_026068193.1

59. Propionate transport via diffusion
   Propionate (n-C3:0) [extracellular space] <-> Propionate (n-C3:0) [periplasm]
   Genes: WP_026068193.1

60. L-Prolinylglycine transport via diffusion (extracellular to periplasm)
   L-Prolinylglycine [extracellular space] <-> L-Prolinylglycine [periplasm]

61. Putrescine transport via diffusion (extracellular to periplasm)
   Putrescine [extracellular space] <-> Putrescine [periplasm]

62. Pyruvate transport via diffusion (extracellular to periplasm)
   Pyruvate [extracellular space] <-> Pyruvate [periplasm]
   Genes: WP_026068193.1

63. Ribose transport via diffusion (extracellular to periplasm)
   D-Ribose [extracellular space] <-> D-Ribose [periplasm]

64. Shikimate transport via diffusion (extracellular to periplasm)
   Shikimate [extracellular space] <-> Shikimate [periplasm]

65. Sulfite transport via diffusion (extracellular to periplasm)
   Sulfite [extracellular space] <-> Sulfite [periplasm]
   Genes: WP_026068193.1

66. Sulfate transport via diffusion (extracellular to periplasm)
   Sulfate [extracellular space] <-> Sulfate [periplasm]
   Genes: WP_026068193.1

67. Taurine transport via diffusion (extracellular to periplasm)
   Taurine [extracellular space] <-> Taurine [periplasm]
   Genes: WP_026068193.1

68. Tetrathionate transport via diffusion extracellular to periplasm
   Tetrathionate [extracellular space] <-> Tetrathionate [periplasm]
   Genes: WP_083851234.1

69. L-threonine transport via diffusion (extracellular to periplasm)
   L-Threonine [extracellular space] <-> L-Threonine [periplasm]

70. Thiosulfate transport via diffusion (extracellular to periplasm)
   Thiosulfate [extracellular space] <-> Thiosulfate [periplasm]
   Genes: WP_026068193.1

71. Uracil transport via diffusion (extracellular to periplasm)
   Uracil [extracellular space] <-> Uracil [periplasm]

72. Urea transport via diffusion (extracellular to periplasm)
   Urea [extracellular space] <-> Urea [periplasm]

73. L-valine transport via diffusion (extracellular to periplasm)
   L-Valine [extracellular space] <-> L-Valine [periplasm]
   Genes: WP_026068193.1

74. Zinc (Zn+2) transport via diffusion (extracellular to periplasm)
   Zinc [extracellular space] <-> Zinc [periplasm]
   Genes: WP_026068193.1

Genes: WP_083851234.1, WP_026068193.1, WP_017524958.1, WP_026067685.1